Organism: Epibacterium ulvae. Proteins placed by automatic annotation (unreviewed entries).

Sub-pathway: XMP from IMP
Step 1 of 1: IMP dehydrogenase (EC 1.1.1.205). Genes: guaB (SAMN04488118_103295, A0A1G5Q9A8)
  IMP + NAD(+) + H2O = XMP + NADH + H(+) [RHEA:11708]

Pathway: XMP biosynthesis via de novo pathway (purine metabolism) in Epibacterium ulvae.
